MapMan bin: Coenzyme metabolism > tetrapyrrol biosynthesis > uroporphyrinogen III formation > uroporphyrinogen III synthase
Species: Secale cereale
Database: MapMan bin assignment (PLAZA 5.0)
Identifier: 7.12.2.3
Parent bin: Coenzyme metabolism > tetrapyrrol biosynthesis > uroporphyrinogen III formation

Genes assigned to this bin (2):
- GWHGASIY037526
- GWHGASIY037523
